Others in Acinetobacter pittii AP 882
Subsystem of AGORA2 Acinetobacter pittii AP 882, a genome-scale metabolic model of Acinetobacter pittii AP 882, version 2.01. It holds 4 reactions and 9 genes.

1. Malonate decarboxylase, EC 4.1.1.89
   Malonate + H+ => Acetate + CO2  (cytosol)
   Genes: Acinetobacter_pittii_AP_882__.RAST.CDS.2526 and Acinetobacter_pittii_AP_882__.RAST.CDS.2524 and unknown genes and Acinetobacter_pittii_AP_882__.RAST.CDS.2528 and unknown gene and Acinetobacter_pittii_AP_882__.RAST.CDS.2527

2. NADPH protein-disulfide oxidoreductase
   NADP+ + Protein dithiol <=> H+ + NADPH + Protein disulfide  (cytosol)
   Genes: Acinetobacter_pittii_AP_882__.RAST.CDS.3858 or Acinetobacter_pittii_AP_882__.RAST.CDS.830

3. Tricarballylate oxidase
   Ubiquinone-8 + Tricarballylate => cis-Aconitate + Ubiquinol-8  (cytosol)
   Genes: Acinetobacter_pittii_AP_882__.RAST.CDS.1763 and Acinetobacter_pittii_AP_882__.RAST.CDS.1762

4. Peptide-methionine thioredoxin-disulfide S-oxidoreductase
   H2O + Peptide-L-methionine + Oxidized thioredoxin <=> Peptide-L-methionine (R)-S-oxide + Reduced thioredoxin  (cytosol)
   Genes: Acinetobacter_pittii_AP_882__.RAST.CDS.2573